S-adenosylmethioninamine biosynthesis in Duffyella gerundensis

Class: Amine and polyamine biosynthesis. Proteins placed by automatic annotation (unreviewed entries).

Sub-pathway: S-adenosylmethioninamine from S-adenosyl-L-methionine
Step 1 of 1: adenosylmethionine decarboxylase (EC 4.1.1.50). Genes: speD (EM595_0768, A0A0U5LL00)
  S-adenosyl-L-methionine + H(+) = S-adenosyl 3-(methylsulfanyl)propylamine + CO2 [RHEA:15981]
